Organism: Idiomarina fontislapidosi. Proteins placed by automatic annotation (unreviewed entries).

Member: 3-hydroxyisobutyrate dehydrogenase (EC 1.1.1.31). Genes: mmsB (CWE25_01600, A0A432YBH5)
  3-hydroxy-2-methylpropanoate + NAD(+) = 2-methyl-3-oxopropanoate + NADH + H(+) [RHEA:17681]

Pathway: L-valine degradation (amino-acid degradation) in Idiomarina fontislapidosi.
